Pathway: Mannose type O-glycan biosynthesis - Streptomyces graminofaciens
KEGG pathway sgrf00515
Organism: Streptomyces graminofaciens (Prokaryotes > Bacteria > Actinomycetota > Streptomyces)
Projected from a reference pathway through KEGG orthologs, so not all of it need apply to this organism.
Class: Metabolism > Glycan biosynthesis and metabolism

[Reactions]
  Dolichyl phosphate D-mannose + [Protein]-L-serine => (Man)1 (Ser/Thr)1. Dolichyl phosphate D-mannose + [Protein]-L-serine <=> Dolichyl phosphate + G13027 (R07620, EC 2.4.1.109). Catalysed by dolichyl-phosphate-mannose-protein mannosyltransferase: SGFS_051400.
